One subsystem of EMBL GEMs Buchnera aphidicola Cinara confinis BCiconfinis, a genome-scale metabolic model of Buchnera aphidicola Cinara confinis BCiconfinis: 3 reactions.
The model file names no subsystems; reactions are grouped by the subsystem or pathway that their identifiers have in BiGG, VMH, KEGG or MetaCyc, so a group may be only a fragment of its pathway.

1. Palmitoyl CoA desaturase  n C160CoA   n C161CoA, EC 1.14.19.1
   H+ + Nicotinamide adenine dinucleotide phosphate - reduced + O2 + Palmitoyl-CoA (n-C16:0CoA) → 2 H2O + Hexadecenoyl-CoA (n-C16:1CoA) + Nicotinamide adenine dinucleotide phosphate  (cytosol)

2. FAO10
   ATP + 9 Coenzyme A + 7 Flavin adenine dinucleotide oxidized + 8 H2O + 8 Nicotinamide adenine dinucleotide + Octadecenoate (n-C18:1) → 9 Acetyl-CoA + AMP + 7 Flavin adenine dinucleotide reduced + 8 H+ + 8 Nicotinamide adenine dinucleotide - reduced + Diphosphate  (cytosol)

3. FAS200
   3 H+ + Malonyl-CoA + 2 Nicotinamide adenine dinucleotide phosphate - reduced + Octadecanoate (n-C18:0) → CO2 + Coenzyme A + H2O + 2 Nicotinamide adenine dinucleotide phosphate + Arachidic acid  (cytosol)

Subsystem: Fatty Acid Metabolism